Protein homeostasis > ubiquitin-proteasome system > 26S proteasome > 19S regulatory particle > ATPase components
Musa acuminata, MapMan bin assignment (PLAZA 5.0)

Identifier: 19.2.5.2.1
Parent bin: Protein homeostasis > ubiquitin-proteasome system > 26S proteasome > 19S regulatory particle
Child terms with annotated genes: Protein homeostasis > ubiquitin-proteasome system > 26S proteasome > 19S regulatory particle > ATPase components > regulatory component RPT1 (3); Protein homeostasis > ubiquitin-proteasome system > 26S proteasome > 19S regulatory particle > ATPase components > regulatory component RPT2 (2); Protein homeostasis > ubiquitin-proteasome system > 26S proteasome > 19S regulatory particle > ATPase components > regulatory component RPT3 (3); Protein homeostasis > ubiquitin-proteasome system > 26S proteasome > 19S regulatory particle > ATPase components > regulatory component RPT4 (3); Protein homeostasis > ubiquitin-proteasome system > 26S proteasome > 19S regulatory particle > ATPase components > regulatory component RPT5 (3); Protein homeostasis > ubiquitin-proteasome system > 26S proteasome > 19S regulatory particle > ATPase components > regulatory component RPT6 (2)

Protein homeostasis > ubiquitin-proteasome system > 26S proteasome > 19S regulatory particle > ATPase components > regulatory component RPT1 (3):
Ma01_g15170 Ma05_g19960 Ma08_g18610

Protein homeostasis > ubiquitin-proteasome system > 26S proteasome > 19S regulatory particle > ATPase components > regulatory component RPT2 (2):
Ma04_g05910, Ma04_g05900

Protein homeostasis > ubiquitin-proteasome system > 26S proteasome > 19S regulatory particle > ATPase components > regulatory component RPT3 (3):
Ma06_g01020, Ma07_g23430, Ma06_g13750

Protein homeostasis > ubiquitin-proteasome system > 26S proteasome > 19S regulatory particle > ATPase components > regulatory component RPT4 (3):
Ma04_g03830, Ma07_g17870, Ma11_g10870

Protein homeostasis > ubiquitin-proteasome system > 26S proteasome > 19S regulatory particle > ATPase components > regulatory component RPT5 (3):
Ma09_g12830 Ma03_g04440 Ma05_g04280

Protein homeostasis > ubiquitin-proteasome system > 26S proteasome > 19S regulatory particle > ATPase components > regulatory component RPT6 (2):
Ma07_g09760, Ma10_g27070
